Organism: Oryza sativa japonica
Source: OryzaCyc PMN 17 (computationally predicted pathway/genome database)

Steps:
1. a ceramide + H2O => a sphingoid base + a fatty acid (EC 3.5.1.23)
   enzyme: ceramidase, gene not recorded; located in Golgi apparatus, endoplasmic reticulum; evidence: PMID 18547394. Note: The rice ceramidase coding gene OsCDase was heterologously expressed in a yeast mutant lacking any ceramidase activity. In vitro assay was conducted using homogenates of the yeast transformants and ceramidase activity was detected with C12-NBD ceramide (N-12-[(7-nitro-2-1,3-benzoxadiazol-4-yl)aminoldodecanoyl]-D-erythro-sphingosine). The Km for the C12-NBD ceramide was 39.34 uM. The enzyme activity was enhanced by Mg2+, Ca2+, Mn2+ and Zn2+, but inhibited by Fe2+. The optimum pH was in the range of 5.7 to 6. It is noteworthy that, no enzyme activity was detected with any of the known predominant plant ceramides including phytoceramide, dihydroceramide and alpha-hydroxy-phytoceramide. Expression of the rice ceramidase in the yeast mutant increased the yeast endogenous phytoceramide (with fatty acid chain lengths of C26 and C28) level, indicating of a reverse ceramidase activity of the rice enzyme.
2. a sphingoid base + ATP => a sphingoid 1-phosphate + ADP + H+ (EC 2.7.1.91)
   enzyme: sphingosine kinase, encoded by Os08g0152700, Os01g0782200, Os07g0563000, Os04g0541500, Os10g0516800
3. a sphingoid 1-phosphate => O-phosphoethanolamine + an aldehyde
   no enzyme is linked to this step in the database

Genes (5): Os08g0152700, Os01g0782200, Os07g0563000, Os04g0541500, Os10g0516800

The pathway described above is: ceramide degradation (generic)

Identifier: PWY-6483
Pathway class: Ceramide and Sphingolipid Recycling and Degradation
References: PMID 18547394, 20028469

Summary:
Supporting evidence for this pathway in Oryza sativa Japonica Group: Enzyme(s) that catalyzes one or more of the key reactions in this pathway were predicted in Oryza sativa Japonica Group. Summary from MetaCyc: General Background Sphingolipids are ubiquitous cell components present in eukaryotes and bacteria. A sphingolipid molecule is typically composed of a long-chain base (LCB, also known as sphingoid base), an amide linked fatty acyl chain, and a polar head. Ceramides (without a polar head group), glycosylceramides, and glycosylinositolphosphoceramides (GIPCs) are the predominant plant sphingolipids. Sphingomyelin, with phosphocholine as the polar head group, is the major sphingolipid in animals. Yeast contains predominantly inositolphosphoceramides (reviewed in [PMID 20028469]. Some physiological roles of sphingolipids have been determined. Ceramides have been well known as inducers of programmed cell death in animal cells, and the same role was evidenced in plants (reviewed in [PMID 20028469]). In plants, GIPCs are involved in maintaining Golgi and ER integrity, in symbiosis, and function as GPI anchors for proteins (reviewed in [PMID 20028469]). Glycosylsphingolipids play roles in increasing plasma membrane stability, reducing ion permeability and pathogenesis. They were also implicated in chilling and freezing tolerance, as well as drought tolerance in plants (reviewed in [PMID 20028469]). Free LCBs (sphingoids) and phosphorylated LCBs (LCB-Ps, sphingoid 1-phosphates) were implicated as mediators of cellular responses. Like ceramides, LCBs were shown to promote programmed cell death in mammalian and plant cells. LCB-Ps were shown to be signaling intermediates in various cellular responses such as proliferation, differentiation, and cytoskeleton organization (reviewed in [PMID 20028469]). About This Pathway Ceramides are degraded by ceramidases. Ceramidases hydrolyze the N-acyl linkage between the long chain bases and the fatty acyl moieties. Ceramidases have been well characterized from human, yeast and a number of other organisms. The only characterized plant ceramidase is a rice ceramidase which however did not act with any of the predominant plant ceramides in vitro [PMID 18547394]. Expressing the rice ceramidase in a yeast mutant increased the yeast endogenous phytoceramide level, which indicated a reverse ceramidase activity of the rice enzyme. The in planta role of this plant ceramidase is unclear. Free long chain bases liberated from ceramides are further degraded into corresponding aldehydes and a phosphorylethanolamine via the intermediate long chain base 1-phosphates.
